Arginine biosynthesis - Plasmodium coatneyi
KEGG pathway pcot00220
Organism: Plasmodium coatneyi (Eukaryotes > Protists > Alveolates > Apicomplexans)
Projected from a reference pathway through KEGG orthologs, so not all of it need apply to this organism.
Class: Metabolism > Amino acid metabolism

[Reactions]
- Ammonia => L-Glutamine. ATP + L-Glutamate + Ammonia <=> ADP + Orthophosphate + L-Glutamine (R00253, EC 6.3.1.2). Catalysed by glutamine synthetase: PCOAH_00016940.
- L-Glutamine => Carbamoyl phosphate. 2 ATP + L-Glutamine + HCO3- + H2O <=> 2 ADP + Orthophosphate + L-Glutamate + Carbamoyl phosphate (R00575, EC 6.3.5.5). Catalysed by carbamoyl-phosphate synthase: PCOAH_00038040.
- L-Arginine => L-Ornithine + Urea. L-Arginine + H2O <=> L-Ornithine + Urea (R00551, EC 3.5.3.1). Catalysed by arginase: PCOAH_00018600.
- L-Glutamate <=> Ammonia. L-Glutamate + NAD+ + H2O <=> 2-Oxoglutarate + Ammonia + NADH + H+ (R00243, EC 1.4.1.2). Catalysed by glutamate dehydrogenase: PCOAH_00002060.
- L-Glutamate <=> Ammonia. L-Glutamate + NADP+ + H2O <=> 2-Oxoglutarate + Ammonia + NADPH + H+ (R00248, EC 1.4.1.4). Catalysed by glutamate dehydrogenase (NADP+): PCOAH_00048350, PCOAH_00049670.
- L-Glutamine => Ammonia. L-Glutamine + H2O <=> L-Glutamate + Ammonia (R00256, EC 6.3.5.5). Catalysed by carbamoyl-phosphate synthase: PCOAH_00038040.
- 2-Oxoglutarate => L-Glutamate. L-Aspartate + 2-Oxoglutarate <=> Oxaloacetate + L-Glutamate (R00355, EC 2.6.1.1). Catalysed by aspartate aminotransferase, mitochondrial: PCOAH_00008360.
